EMBL GEMs Rhodococcus rhodnii NBRC 100604: Reactions with no subsystem
Organism: Rhodococcus rhodnii NBRC 100604
16 reactions and 11 genes.

- Arsenate + Reduced thioredoxin -> Arsenite + H2O + Oxidized thioredoxin in the cytosol. Arsenate reductase (thioredoxin) (EC 1.20.4.4), encoded by WP_040772855.1.
- L-Glutamate + Mercaptopyruvate -> 2-Oxoglutarate + L-Cysteine in the cytosol. Cysteine transaminase irreversible (EC 2.6.1.3), encoded by WP_040772713.1.
- 0.000215957 10-Formyltetrahydrofolate + 0.497466 L-Alanine + 0.000215957 S-Adenosyl-L-methionine + 0.286451 L-Arginine + 0.233442 L-Asparagine + 0.233442 L-Aspartate + 52.4155 ATP + 0.00504062 Calcium + 0.00504062 Chloride + 0.000557809 CoA + 9.68419e-05 Co2+ + 0.129292 CTP + 0.000686609 Cu2+ + 0.0886878 L-Cysteine + 0.0253397 DATP + 0.0261638 DCTP + 0.0261638 DGTP + 0.0253397 DTTP + 0.000215957 FAD + 0.00650293 Fe2+ + 0.00756142 Fe3+ + 0.254849 L-Glutamine + 0.254849 L-Glutamate + 0.59329 Glycine + 0.208303 GTP + 47.0666 H2O + 0.0917461 L-Histidine + 0.281354 L-Isoleucine + 0.189029 Potassium + 0.436303 L-Leucine + 0.332324 L-Lysine + 0.148832 L-Methionine + 0.00840103 Magnesium + 0.000215957 5,10-Methylenetetrahydrofolate + 0.000669178 Mn2+ + 9.68419e-05 Menaquinol 8 + 0.00177318 NAD+ + 0.000432883 NADP+ + 0.179414 L-Phenylalanine + 0.214074 L-Proline + 0.000215957 Pyridoxal 5'-phosphate + 0.000215957 Riboflavin + 0.208977 L-Serine + 0.004201 Sulfate + 0.000215957 5,6,7,8-Tetrahydrofolate + 0.000215957 Thiamine diphosphate + 0.245675 L-Threonine + 0.0550478 L-Tryptophan + 0.133541 L-Tyrosine + 0.0968419 Undecaprenyl-diphospho-N-acetylmuramoyl-(N-acetylglucosamine)-L-ala-D-glu-meso-2,6-diaminopimeloyl-D-ala-D-ala + 0.139553 UTP + 0.409798 L-Valine + 0.000330231 Zinc -> 52.2462 ADP + 52.2462 H+ + 52.242 Phosphate + 0.749462 Diphosphate in the cytosol. Biomass reaction, no gene assigned.
- (S)-3-Hydroxydodecanoyl-CoA <-> H2O + Trans Dodec 2 enoyl CoA in the cytosol. 3 hydroxyacyl CoA dehydratase  3 hydroxydodecanoyl CoA, encoded by WP_051111195.1.
- Reduced FMN + NADP+ -> FMN + H+ + NADPH in the cytosol. NAD(P)H-flavin oxidoreductase (EC 1.5.1.39), encoded by WP_010836740.1.
- (S)-2-Acetolactate + H+ + NADPH -> (R)-2,3-Dihydroxy-3-methylbutanoate + NADP+ in the cytosol. Acetohydroxy acid isomeroreductase (EC 1.1.1.86), encoded by WP_010838489.1.
- 3-Oxohexanoyl-CoA + CoA -> Acetyl-CoA + Butanoyl-CoA in the cytosol. 3-ketoacyl-CoA thiolase (EC 2.3.1.9), encoded by WP_010837665.1 or WP_010837997.1.
- 3-Oxooctanoyl-CoA + CoA -> Acetyl-CoA + Hexanoyl-CoA (n-C6:0CoA) in the cytosol. 3-ketoacyl-CoA thiolase (EC 2.3.1.9), encoded by WP_010837665.1 or WP_010837997.1.
- 3-Oxodecanoyl-CoA + CoA -> Acetyl-CoA + Octanoyl-CoA (n-C8:0CoA) in the cytosol. 3-ketoacyl-CoA thiolase (EC 2.3.1.9), encoded by WP_010837665.1 or WP_010837997.1.
- 3-Oxododecanoyl-CoA + CoA -> Acetyl-CoA + Decanoyl-CoA (n-C10:0CoA) in the cytosol. 3-ketoacyl-CoA thiolase (EC 2.3.1.9), encoded by WP_010837665.1 or WP_010837997.1.
- 3-Oxotetradecanoyl-CoA + CoA -> Acetyl-CoA + Dodecanoyl-CoA (n-C12:0CoA) in the cytosol. 3-ketoacyl-CoA thiolase (EC 2.3.1.9), encoded by WP_010837665.1 or WP_010837997.1.
- 3-Oxohexadecanoyl-CoA + CoA -> Acetyl-CoA + Tetradecanoyl-CoA (n-C14:0CoA) in the cytosol. 3-ketoacyl-CoA thiolase (EC 2.3.1.9), encoded by WP_010837665.1 or WP_010837997.1.
- H2O + 2-Oxopent-4-enoate -> 4-Hydroxy-2-oxopentanoate in the cytosol. OP4ENH3 (EC 4.2.1.80), encoded by WP_010839356.1.
- 4-Hydroxy-2-oxopentanoate -> Acetaldehyde + Pyruvate in the cytosol. HOPNTAL3 (EC 4.1.3.39), encoded by WP_010837023.1.
- 3-Phospho-D-glycerate <-> D-Glycerate 2-phosphate in the cytosol. Phosphoglycerate mutase (EC 5.4.2.12), encoded by WP_010838271.1.
- D-Glucose 6-phosphate + H2O -> D-Glucose + Phosphate in the cytosol. PPGKr (EC 3.1.3.9), encoded by WP_010836475.1.